One subsystem of EMBL GEMs Pseudonocardia autotrophica DSM 43083, a genome-scale metabolic model of Pseudonocardia autotrophica DSM 43083: 3 reactions and 1 gene.
The model file names no subsystems; reactions are grouped by the subsystem or pathway that their identifiers have in BiGG, VMH, KEGG or MetaCyc, so a group may be only a fragment of its pathway.

1. FmnRD dependent monooxygenase  methanesulfonate
   Methanesulfonate + O2 + Flavin mononucleotide reduced => Formaldehyde + FMN + H+ + H2O + Sulfite  (cytosol)
   Genes: WP_073575486.1

2. FMN dependent monooxygenase  hexanesulfonate
   O2 + Flavin mononucleotide reduced + Hexanesulfonate => FMN + H+ + H2O + Sulfite + Hexanal  (cytosol)
   Genes: WP_073575486.1

3. FMN dependent monooxygenase  taurine
   O2 + Taurine + Flavin mononucleotide reduced => FMN + H+ + H2O + Sulfite + Aminoacetaldehyde  (cytosol)
   Genes: WP_073575486.1

Subsystem: Phosphate and sulfur